# ABC transporters - Aceticella autotrophica
KEGG pathway aaut02010
Organism: Aceticella autotrophica (Prokaryotes > Bacteria > Clostridia > Aceticella)
Genes are placed on KEGG's reference pathway by orthology. The organism may not use every step.
Only part of this genome's gene assignments is listed here.
Class: Environmental Information Processing > Membrane transport

The ATP-binding cassette (ABC) transporters form one of the largest known protein families, and are widespread in bacteria, archaea, and eukaryotes. They couple ATP hydrolysis to active transport of a wide variety of substrates such as ions, sugars, lipids, sterols, peptides, proteins, and drugs. The structure of a prokaryotic ABC transporter usually consists of three components; typically two integral membrane proteins each having six transmembrane segments, two peripheral proteins that bind and hydrolyze ATP, and a periplasmic (or lipoprotein) substrate-binding protein. Many of the genes for the three components form operons as in fact observed in many bacterial and archaeal genomes. On the other hand, in a typical eukaryotic ABC transporter, the membrane spanning protein and the ATP-binding protein are fused, forming a multi-domain protein with the membrane-spanning domain (MSD) and the nucleotide-binding domain (NBD).

[Interactions and regulation (reference wiring, genes placed by orthology)]
- Orthophosphate is linked to the complex of pstB + pstA + pstC (relation type not given).
- Molybdate/Tungstate is linked to ACETAC_03715 [wtpC] (relation type not given).
- Lipopolysaccharide is linked to ACETAC_02360 [wzm] (relation type not given).
- Molybdate is linked to the complex of ACETAC_08335 [modC] + modB + modA (relation type not given).
- Maltose/Maltodextrin is linked to ugpC (relation type not given).
- Galactose oligosaccharide/Cyclomaltodextrin/Maltodextrin is linked to ugpC (relation type not given).
- L-Valine/L-Leucine/L-Isoleucine is linked to ACETAC_08810 [livF] (relation type not given).
- Melibiose/Raffinose/Isomaltotriose is linked to ugpC (relation type not given).
- Mannitol/D-Sorbitol is linked to ugpC (relation type not given).
- Sucrose/Maltose/alpha,alpha-Trehalose is linked to ugpC (relation type not given).
- Oligopeptide is linked to ACETAC_07795 [oppD] (relation type not given).
- Cellobiose is linked to ugpC (relation type not given).
- alpha-1,5-L-Arabinobiose/alpha-1,5-L-Arabinotriose/alpha-1,5-L-Arabinotetraose is linked to ugpC (relation type not given).
- Chitobiose is linked to ugpC (relation type not given).
- D-Glucose/D-Mannose is linked to ugpC (relation type not given).
- Zinc cation is linked to ACETAC_04075 [znuC] (relation type not given).
- Cobalt ion is linked to the complex of cbiQ + cbiM (relation type not given).
- Nickel is linked to the complex of cbiQ + cbiM (relation type not given).

[Genes]
- ACETAC_08810: ABC transporter ATP-binding protein [K01996]
- cbiM (ACETAC_10840): cobalt transporter CbiM [K02007]
- cbiQ (ACETAC_10830): cobalt/nickel transport system permease protein [K02008]
- cbiQ (ACETAC_10935): cobalt/nickel transport system permease protein [K02008]
- cbiQ (ACETAC_10985): cobalt/nickel transport system permease protein [K02008]
- ACETAC_08335: ATP-binding cassette domain-containing protein [K02017; EC 7.3.2.5]
- modB (ACETAC_08325): molybdate transport system permease protein [K02018]
- modA (ACETAC_03705): molybdate transport system substrate-binding protein [K02020]
- modA (ACETAC_08320): molybdate transport system substrate-binding protein [K02020]
- pstB (ACETAC_03410): phosphate ABC transporter ATP-binding protein [K02036; EC 7.3.2.1]
- pstC (ACETAC_03400): phosphate transport system permease protein [K02037]
- pstA (ACETAC_03405): phosphate transport system permease protein [K02038]
- ACETAC_02360: ABC transporter permease [K09690]
- ftsE (ACETAC_04445): cell division transport system ATP-binding protein [K09812]
- ACETAC_04075: metal ABC transporter ATP-binding protein [K09817; EC 7.2.2.20]
- ugpC (ACETAC_09605): multiple sugar transport system ATP-binding protein [K10112; EC 7.5.2.-]
- ACETAC_03715: ABC transporter ATP-binding protein [K15497; EC 7.3.2.5, 7.3.2.6]
- ACETAC_07795: ABC transporter ATP-binding protein [K15583]
- ACETAC_03075: ABC transporter ATP-binding protein [K18887]
